Organism: Streptococcus thermophilus CBC-S77
Source: Streptococcus_thermophilus_CBC_S77_PGDB PathoLogic 1.0 (computationally predicted pathway/genome database)

Reactions in order:
1. sucrose + H2O => β-D-fructofuranose + D-glucopyranose (EC 3.2.1.26, 3.2.1.48)
   enzyme: Sucrose-6-phosphate hydrolase, encoded by scrB (NDNNOAAD_00486)
2. D-glucopyranose + ATP => D-glucopyranose 6-phosphate + ADP + H+ (EC 2.7.1.1, 2.7.1.2)
   enzyme: Glucokinase, encoded by glcK (NDNNOAAD_01580)
3. α-D-glucose 6-phosphate <=> β-D-fructofuranose 6-phosphate (EC 5.3.1.9)
   enzyme: Glucose-6-phosphate isomerase, encoded by pgi (NDNNOAAD_00996)
4. β-D-fructofuranose + ATP => H+ + β-D-fructofuranose 6-phosphate + ADP (EC 2.7.1.4)
   enzyme: Putative fructokinase, encoded by gmuE (NDNNOAAD_00495)
   follows step 1

Genes (4): scrB, glcK, pgi, gmuE

This is the pathway sucrose degradation III (sucrose invertase)

Identifier: PWY-621
Synonyms: sucrose mobilization
Pathway class: Sucrose Degradation
Linked pathways: β-D-fructofuranose 6-phosphate -> glycolysis IV
Evidence: computational
